Lysine biosynthesis in Pyramidobacter piscolens CE91-St28

Genome GCF_022846135.1 (Synergistota); 9 of 12 orthologous groups present.

- MetL1, Aspartate kinase (COG0527; EC 2.7.2.4): MWL86_RS01375 (WP_009166071.1, 414 aa)
  L-aspartate + ATP = 4-phospho-L-aspartate + ADP
- Asd, Aspartate-semialdehyde dehydrogenase (COG0136; EC 1.2.1.11): MWL86_RS01355 (WP_040551185.1, 328 aa)
  L-aspartate 4-semialdehyde + phosphate + NADP(+) = 4-phospho-L-aspartate + NADPH + H(+)
- DapA, 4-hydroxy-tetrahydrodipicolinate synthase (COG0329; EC 4.3.3.7): MWL86_RS01360 (WP_009166074.1, 296 aa)
  L-aspartate 4-semialdehyde + pyruvate = (2S,4S)-4-hydroxy-2,3,4,5-tetrahydrodipicolinate + H2O + H(+)
- DapB, 4-hydroxy-tetrahydrodipicolinate reductase (COG0289; EC 1.17.1.8): MWL86_RS01365 (WP_244388962.1, 215 aa)
  (1) (S)-2,3,4,5-tetrahydrodipicolinate + NAD(+) + H2O = (2S,4S)-4-hydroxy-2,3,4,5-tetrahydrodipicolinate + NADH + H(+). (2) (S)-2,3,4,5-tetrahydrodipicolinate + NADP(+) + H2O = (2S,4S)-4-hydroxy-2,3,4,5-tetrahydrodipicolinate + NADPH + H(+)
- DapD, Tetrahydrodipicolinate N-succinyltransferase (COG2171; EC 2.3.1.117): MWL86_RS01370 (WP_009166072.1, 232 aa)
  (S)-2,3,4,5-tetrahydrodipicolinate + succinyl-CoA + H2O = (S)-2-succinylamino-6-oxoheptanedioate + CoA
- AbgB, N-acetyldiaminopimelate deacetylase (COG1473; EC 3.5.1.47): MWL86_RS00790 (WP_009163726.1, 398 aa), MWL86_RS01340 (WP_244388959.1, 482 aa), MWL86_RS01380 (WP_244388963.1, 381 aa), MWL86_RS01795 (WP_244389007.1, 397 aa), MWL86_RS01800 (WP_244389008.1, 396 aa), MWL86_RS02020 (WP_244389035.1, 454 aa), MWL86_RS02465 (WP_244389088.1, 391 aa), MWL86_RS04115 (WP_244389300.1, 390 aa), MWL86_RS07530 (WP_009165592.1, 437 aa), MWL86_RS07730 (WP_244388323.1, 394 aa), MWL86_RS07790 (WP_244388329.1, 414 aa), MWL86_RS07795 (WP_244388330.1, 405 aa), MWL86_RS10020 (WP_244388564.1, 439 aa), MWL86_RS11320 (WP_195838835.1, 418 aa), MWL86_RS11660 (WP_244388730.1, 393 aa), MWL86_RS11805 (WP_009165022.1, 400 aa), MWL86_RS12385 (WP_244388791.1, 396 aa), MWL86_RS12400 (WP_009166066.1, 403 aa), MWL86_RS12725 (WP_009164415.1, 460 aa)
  N-acetyl-(2S,6S)-2,6-diaminopimelate + H2O = (2S,6S)-2,6-diaminopimelate + acetate
- DapF, Diaminopimelate epimerase (COG0253; EC 5.1.1.7): MWL86_RS00155 (WP_244388834.1, 271 aa), MWL86_RS03900 (WP_244389270.1, 1364 aa)
  (2S,6S)-2,6-diaminopimelate = meso-2,6-diaminopimelate
- LysA, Diaminopimelate decarboxylase (COG0019; EC 4.1.1.20): MWL86_RS11640 (WP_244388726.1, 434 aa)
  meso-2,6-diaminopimelate + H(+) = L-lysine + CO2
- ARO8, 2-aminoadipate aminotransferase (COG1167; EC 2.6.1.39): MWL86_RS03555 (WP_244389221.1, 398 aa), MWL86_RS09940 (WP_009163953.1, 410 aa), MWL86_RS09970 (WP_244388562.1, 406 aa), MWL86_RS11125 (WP_009166013.1, 458 aa), MWL86_RS12030 (WP_244388769.1, 396 aa)
  L-2-aminoadipate + 2-oxoglutarate = 2-oxoadipate + L-glutamate
Not found in this genome: LysX (COG0189), Lys2b (COG3320), Saccharopine reductase (COG1748)
